Bacterial chemotaxis - Paraglaciecola mesophila
KEGG pathway pmes02030
Organism: Paraglaciecola mesophila (Prokaryotes > Bacteria > other Gammaproteobacteria > Paraglaciecola)
Projected from a reference pathway through KEGG orthologs, so not all of it need apply to this organism.
Class: Cellular Processes > Cell motility

Chemotaxis is the process by which cells sense chemical gradients in their environment and then move towards more favorable conditions. In chemotaxis, events at the receptors control autophosphorylation of the CheA histidine kinase, and the phosphohistidine is the substrate for the response regulator CheY, which catalyzes the transfer of the phosphoryl group to a conserved aspartate. The resulting CheY-P can interact with the switch mechanism in the motor. This interaction causes a change in behavior, such as in direction or speed of rotation of flagella.

Interactions and regulation (reference wiring, genes placed by orthology):
- FX988_03883 [cheA]/FX988_00869 [cheA] activates FX988_03288 [cheY] group (FX988_03288 [cheY], FX988_03881 [cheY], FX988_01040 [cheY], FX988_03667 [cheY], FX988_00870 [cheY], FX988_03381 [cheY]), FX988_03884 [cheB]/FX988_00864 [cheB] and FX988_03812 [cheV] by phosphorylation.
- FX988_03884 [cheB]/FX988_00864 [cheB] activates and inhibits FX988_02544 [mcp] group (FX988_02544 [mcp], FX988_03465 [mcp], FX988_03472 [mcp], FX988_03506 [mcp], FX988_00647 [mcp], FX988_00867 [mcp], FX988_00873 [mcp], FX988_02864 [mcp], FX988_02866 [mcp], FX988_01974 [mcp]) and FX988_00658 [aer] by demethylation.
- FX988_00658 [aer] activates the complex of FX988_03886 [cheW]/FX988_03887 [cheW]/FX988_00868 [cheW] + FX988_03883 [cheA]/FX988_00869 [cheA].
- FX988_02544 [mcp] group activates the complex of FX988_03886 [cheW]/FX988_03887 [cheW]/FX988_00868 [cheW] + FX988_03883 [cheA]/FX988_00869 [cheA].
- FX988_03288 [cheY] group acts indirectly on the complex of FX988_03871 [fliN] + FX988_03870 [fliM] + FX988_03864 [fliG].
- The complex of FX988_03871 [fliN] + FX988_03870 [fliM] + FX988_03864 [fliG] acts indirectly on the complex of FX988_01381 [motA] + FX988_01380 [motB].
- FX988_00865 [cheD] activates FX988_02544 [mcp] group and FX988_00658 [aer].
- FX988_00866 [cheR]/FX988_03813 [cheR] activates and inhibits FX988_02544 [mcp] group and FX988_00658 [aer] by methylation.
- FX988_03882 [cheZ] inhibits FX988_03288 [cheY] group by dephosphorylation.
- FX988_02460 [cheX] inhibits FX988_03288 [cheY] group by dephosphorylation.
- FX988_03871 [fliN] inhibits FX988_03288 [cheY] group by dephosphorylation.

Genes:
- FX988_02544: Methyl-accepting chemotaxis protein McpQ [K03406]
- FX988_03465: Biofilm dispersion protein BdlA [K03406]
- FX988_03472: Methyl-accepting chemotaxis protein CtpH [K03406]
- FX988_03506: Methyl-accepting chemotaxis protein McpQ [K03406]
- FX988_00647: Methyl-accepting chemotaxis protein McpU [K03406]
- FX988_00867: Methyl-accepting chemotaxis protein II [K03406]
- FX988_00873: Methyl-accepting chemotaxis protein 4 [K03406]
- FX988_02864: Methyl-accepting chemotaxis protein McpH [K03406]
- FX988_02866: Methyl-accepting chemotaxis protein McpH [K03406]
- FX988_01974: Methyl-accepting chemotaxis protein McpH [K03406]
- FX988_00658: Aerotaxis receptor [K03776]
- FX988_03883: Chemotaxis protein CheA [K03407; EC 2.7.13.3]
- FX988_00869: Chemotaxis protein CheA [K03407; EC 2.7.13.3]
- FX988_03886: hypothetical protein [K03408]
- FX988_03887: Chemotaxis protein CheW [K03408]
- FX988_00868: Chemotaxis protein CheW [K03408]
- FX988_03288: Chemotaxis protein CheY [K03413]
- FX988_03881: Chemotaxis protein CheY [K03413]
- FX988_01040: Chemotaxis protein CheY [K03413]
- FX988_03667: Chemotaxis protein CheY [K03413]
- FX988_00870: Cell cycle response regulator CtrA [K03413]
- FX988_03381: Chemotaxis protein CheY [K03413]
- FX988_03882: Protein phosphatase CheZ [K03414]
- FX988_02460: CheY-P phosphatase CheX [K03409]
- FX988_03884: Chemotaxis response regulator protein-glutamate methylesterase of group 1 operon [K03412; EC 3.1.1.61, 3.5.1.44]
- FX988_00864: Chemotaxis response regulator protein-glutamate methylesterase of group 2 operon [K03412; EC 3.1.1.61, 3.5.1.44]
- FX988_03812: Chemotaxis protein CheV [K03415]
- FX988_00865: Chemoreceptor glutamine deamidase CheD [K03411; EC 3.5.1.44]
- FX988_00866: Chemotaxis protein methyltransferase [K00575; EC 2.1.1.80]
- FX988_03813: Chemotaxis protein methyltransferase Cher2 [K00575; EC 2.1.1.80]
- FX988_03864: Flagellar motor switch protein FliG [K02410]
- FX988_03870: Flagellar motor switch protein FliM [K02416]
- FX988_03871: Flagellar motor switch protein FliN [K02417]
- FX988_01381: Chemotaxis protein PomA [K02556]
- FX988_01380: Motility protein B [K02557]
